Organism: Pedobacter kyungheensis. Proteins placed by automatic annotation (unreviewed entries).

Sub-pathway: sn-glycerol 3-phosphate from glycerol
Step 1 of 1: glycerol kinase (EC 2.7.1.30). Genes: glpK (OC25_05245, A0A0C1G777)
  glycerol + ATP = sn-glycerol 3-phosphate + ADP + H(+) [RHEA:21644]

Pathway: glycerol degradation via glycerol kinase pathway (polyol metabolism) in Pedobacter kyungheensis.
